Serotonin biosynthesis in Seriola dumerili

Class: Aromatic compound metabolism. Proteins placed by automatic annotation (unreviewed entries).

Sub-pathway: serotonin from L-tryptophan
Step 1 of 2: tryptophan 5-monooxygenase (EC 1.14.16.4). Genes: ENSSDUG00000019972.1 (A0A3B4VCE9)
  (6R)-L-erythro-5,6,7,8-tetrahydrobiopterin + L-tryptophan + O2 = 5-hydroxy-L-tryptophan + (4aS,6R)-4a-hydroxy-L-erythro-5,6,7,8-tetrahydrobiopterin [RHEA:16709]
